# Nucleotide excision repair - Eleftheria terrae
KEGG pathway etb03420
Organism: Eleftheria terrae (Prokaryotes > Bacteria > Betaproteobacteria > Eleftheria)
Projected from a reference pathway through KEGG orthologs, so not all of it need apply to this organism.
Class: Genetic Information Processing > Replication and repair

Genes
  mfd (N7L95_01720): transcription-repair coupling factor [K03723; EC 5.6.2.4]
  uvrA (N7L95_10590): excinuclease ABC subunit UvrA [K03701]
  uvrA (N7L95_14715): excinuclease ABC subunit UvrA [K03701]
  uvrB (N7L95_06055): excinuclease ABC subunit UvrB [K03702]
  uvrC (N7L95_05390): excinuclease ABC subunit UvrC [K03703]
  N7L95_07700: UvrD-helicase domain-containing protein [K03657; EC 5.6.2.4]
  N7L95_22820: ATP-dependent helicase [K03657; EC 5.6.2.4]
  polA (N7L95_07650): DNA polymerase I [K02335; EC 2.7.7.7]
  ligA (N7L95_02280): NAD-dependent DNA ligase LigA [K01972; EC 6.5.1.2]
  N7L95_04170: ATP-dependent DNA helicase [K10844; EC 5.6.2.3]
